Pathway: Protein export - Danaus plexippus (monarch butterfly)
KEGG pathway dpl03060
Organism: Danaus plexippus (monarch butterfly) (Eukaryotes > Animals > Insects > Lepidoptera)
Genes are placed on KEGG's reference pathway by orthology. The organism may not use every step.
Class: Genetic Information Processing > Folding, sorting and degradation

Genes
KGM_202142: cytochrome oxidase biogenesis protein [K03217]
KGM_202325: putative signal recognition particle protein [K03106; EC 3.6.5.4]
KGM_210106A: transport protein Sec61 alpha subunit [K10956]
KGM_214164: transport protein Sec61 beta subunit [K09481]
KGM_204777: transport protein Sec61 gamma subunit [K07342]
KGM_206327: hypothetical protein [K12275]
KGM_202446: DnaJ-19 [K09540]
KGM_208844: heat shock cognate 70 protein [K09490; EC 5.6.1.10]
KGM_213270: signal recognition particle protein [K03109]
KGM_204201: signal recognition particle protein [K03104]
KGM_209929: signal recognition particle protein [K03108]
KGM_214689: putative signal recognition particle protein [K03107]
KGM_202023: signal recognition particle protein [K03105]
KGM_205452: signal recognition particle receptor alpha subunit [K13431]
KGM_209768: signal recognition particle receptor beta subunit [K12272]
KGM_214668: putative Arsenical pump-driving ATPase [K01551; EC 7.3.2.7, 7.3.-.-]
KGM_215070: hypothetical protein [K23387]
KGM_210091: hypothetical protein [K23388]
KGM_200895: hypothetical protein [K23390]
KGM_209048: Small glutamine-rich tetratricopeptide repeat-containing protein alpha [K16365]
KGM_215495: tryptophan-rich protein [K22384]
KGM_206153: hypothetical protein [K27164]
KGM_209263: Signal peptidase complex subunit 1 protein [K12946; EC 3.4.-.-]
KGM_201300: signal peptidase complex subunit 2 [K12947; EC 3.4.-.-]
KGM_205623: signal peptidase complex subunit 3 [K12948; EC 3.4.-.-]
KGM_209011: signal peptidase subunit [K13280; EC 3.4.21.89]
KGM_209012: signal peptidase subunit [K13280; EC 3.4.21.89]
KGM_205679: putative IMP1 inner mitochondrial membrane peptidase like protein [K09647; EC 3.4.21.-]
KGM_206858: hypothetical protein [K09648; EC 3.4.21.-]
